Subunit: PPP2R5C
Organism: Homo sapiens

Predicted complexes listed under this subunit:
PPP2R5C, CCNG2 [hu.MAP3]